Pavir.1NG523500 targets (part 2 of 3)
Panicum virgatum, PlantRegMap

Genes with the motif in their promoter, continued:
Pavir.4KG145200, Pavir.4KG145600, Pavir.4KG150000, Pavir.4KG150800, Pavir.4KG154100, Pavir.4KG159000, Pavir.4KG161500, Pavir.4KG162500, Pavir.4KG164600, Pavir.4KG167200, Pavir.4KG167700, Pavir.4KG171300, Pavir.4KG171600, Pavir.4KG172500, Pavir.4KG172600, Pavir.4KG174300, Pavir.4KG178000, Pavir.4KG179200, Pavir.4KG179400, Pavir.4KG179600, Pavir.4KG179800, Pavir.4KG180100, Pavir.4KG180900, Pavir.4KG182200, Pavir.4KG183200,
Pavir.4KG183900, Pavir.4KG190200, Pavir.4KG198400, Pavir.4KG204300, Pavir.4KG208500, Pavir.4KG208800, Pavir.4KG214600, Pavir.4KG215200, Pavir.4KG215300, Pavir.4KG218600, Pavir.4KG221300, Pavir.4KG222600, Pavir.4KG223500, Pavir.4KG223700, Pavir.4KG224200, Pavir.4KG237000, Pavir.4KG246000, Pavir.4KG247700, Pavir.4KG248100, Pavir.4KG251400, Pavir.4KG251500, Pavir.4KG254900, Pavir.4KG262900, Pavir.4KG264200, Pavir.4KG273100,
Pavir.4KG273200, Pavir.4KG276100, Pavir.4KG277600, Pavir.4KG280400, Pavir.4KG281700, Pavir.4KG285100, Pavir.4KG294700, Pavir.4KG299300, Pavir.4KG299500, Pavir.4KG299800, Pavir.4KG300200, Pavir.4KG305300, Pavir.4KG306000, Pavir.4KG309400, Pavir.4KG309600, Pavir.4KG309700, Pavir.4KG311700, Pavir.4KG312900, Pavir.4KG315600, Pavir.4KG319800, Pavir.4KG322100, Pavir.4KG322300, Pavir.4KG324700, Pavir.4KG331700, Pavir.4KG338600,
Pavir.4KG342900, Pavir.4KG343600, Pavir.4KG344100, Pavir.4KG345400, Pavir.4KG348900, Pavir.4KG349900, Pavir.4KG350100, Pavir.4KG354400, Pavir.4KG355200, Pavir.4KG360100, Pavir.4KG360400, Pavir.4KG363700, Pavir.4KG365100, Pavir.4KG367800, Pavir.4KG372500, Pavir.4KG372600, Pavir.4KG374000, Pavir.4KG375200, Pavir.4KG380200, Pavir.4KG386800, Pavir.4KG387000, Pavir.4KG387700, Pavir.4KG389000, Pavir.4KG389200, Pavir.4KG396300,
Pavir.4KG404700, Pavir.4KG404900, Pavir.4KG410400, Pavir.4KG410700, Pavir.4NG005100, Pavir.4NG005200, Pavir.4NG011400, Pavir.4NG018000, Pavir.4NG018400, Pavir.4NG021400, Pavir.4NG024600, Pavir.4NG027000, Pavir.4NG034100, Pavir.4NG034800, Pavir.4NG037500, Pavir.4NG037700, Pavir.4NG047000, Pavir.4NG052900, Pavir.4NG054100, Pavir.4NG055400, Pavir.4NG058300, Pavir.4NG067700, Pavir.4NG075500, Pavir.4NG076800, Pavir.4NG077100,
Pavir.4NG078500, Pavir.4NG078600, Pavir.4NG079700, Pavir.4NG083500, Pavir.4NG083600, Pavir.4NG087100, Pavir.4NG087800, Pavir.4NG089200, Pavir.4NG090400, Pavir.4NG091400, Pavir.4NG092100, Pavir.4NG094400, Pavir.4NG096300, Pavir.4NG099400, Pavir.4NG100400, Pavir.4NG104300, Pavir.4NG107200, Pavir.4NG107800, Pavir.4NG108100, Pavir.4NG110000, Pavir.4NG110100, Pavir.4NG110200, Pavir.4NG122000, Pavir.4NG122100, Pavir.4NG123000,
Pavir.4NG123200, Pavir.4NG123300, Pavir.4NG126500, Pavir.4NG129000, Pavir.4NG130100, Pavir.4NG130500, Pavir.4NG134700, Pavir.4NG135500, Pavir.4NG135900, Pavir.4NG139400, Pavir.4NG139500, Pavir.4NG141700, Pavir.4NG144400, Pavir.4NG146900, Pavir.4NG149600, Pavir.4NG155400, Pavir.4NG155500, Pavir.4NG163400, Pavir.4NG165100, Pavir.4NG169200, Pavir.4NG170800, Pavir.4NG179400, Pavir.4NG180900, Pavir.4NG184000, Pavir.4NG188900,
Pavir.4NG189000, Pavir.4NG195500, Pavir.4NG199300, Pavir.4NG199700, Pavir.4NG202200, Pavir.4NG205600, Pavir.4NG208300, Pavir.4NG215300, Pavir.4NG215400, Pavir.4NG218300, Pavir.4NG218500, Pavir.4NG232700, Pavir.4NG233900, Pavir.4NG234500, Pavir.4NG236600, Pavir.4NG237700, Pavir.4NG240600, Pavir.4NG240900, Pavir.4NG241200, Pavir.4NG241800, Pavir.4NG242400, Pavir.4NG248900, Pavir.4NG250100, Pavir.4NG250200, Pavir.4NG251700,
Pavir.4NG252900, Pavir.4NG254700, Pavir.4NG257600, Pavir.4NG261400, Pavir.4NG267300, Pavir.4NG269700, Pavir.4NG272100, Pavir.4NG273000, Pavir.4NG274700, Pavir.4NG277800, Pavir.4NG280900, Pavir.4NG283300, Pavir.4NG284800, Pavir.4NG296800, Pavir.4NG297800, Pavir.4NG298100, Pavir.4NG302900, Pavir.4NG314500, Pavir.4NG314700, Pavir.4NG318400, Pavir.4NG321400, Pavir.4NG322800, Pavir.4NG325100, Pavir.4NG325400, Pavir.4NG327000,
Pavir.4NG328500, Pavir.4NG330800, Pavir.4NG331300, Pavir.4NG332800, Pavir.4NG333500, Pavir.4NG333800, Pavir.4NG335900, Pavir.4NG339600, Pavir.4NG341700, Pavir.4NG342900, Pavir.4NG343500, Pavir.5KG008600, Pavir.5KG009500, Pavir.5KG010700, Pavir.5KG015200, Pavir.5KG022500, Pavir.5KG029400, Pavir.5KG029800, Pavir.5KG031800, Pavir.5KG033200, Pavir.5KG033500, Pavir.5KG038600, Pavir.5KG043300, Pavir.5KG047200, Pavir.5KG048700,
Pavir.5KG049300, Pavir.5KG049900, Pavir.5KG050600, Pavir.5KG051000, Pavir.5KG052000, Pavir.5KG052300, Pavir.5KG054100, Pavir.5KG059500, Pavir.5KG062200, Pavir.5KG064800, Pavir.5KG065500, Pavir.5KG066300, Pavir.5KG066400, Pavir.5KG067500, Pavir.5KG067800, Pavir.5KG069000, Pavir.5KG070900, Pavir.5KG071300, Pavir.5KG072500, Pavir.5KG072800, Pavir.5KG078800, Pavir.5KG079200, Pavir.5KG080800, Pavir.5KG081500, Pavir.5KG082400,
Pavir.5KG082800, Pavir.5KG082900, Pavir.5KG083700, Pavir.5KG085200, Pavir.5KG086100, Pavir.5KG087800, Pavir.5KG092800, Pavir.5KG096200, Pavir.5KG107600, Pavir.5KG112900, Pavir.5KG116200, Pavir.5KG118000, Pavir.5KG123100, Pavir.5KG126600, Pavir.5KG129200, Pavir.5KG134900, Pavir.5KG135400, Pavir.5KG139000, Pavir.5KG141200, Pavir.5KG142900, Pavir.5KG146500, Pavir.5KG150600, Pavir.5KG151500, Pavir.5KG157900, Pavir.5KG164000,
Pavir.5KG167700, Pavir.5KG168800, Pavir.5KG168900, Pavir.5KG169300, Pavir.5KG173300, Pavir.5KG175700, Pavir.5KG179700, Pavir.5KG179800, Pavir.5KG181500, Pavir.5KG182000, Pavir.5KG182500, Pavir.5KG184000, Pavir.5KG186600, Pavir.5KG195000, Pavir.5KG196500, Pavir.5KG200200, Pavir.5KG201400, Pavir.5KG202500, Pavir.5KG202600, Pavir.5KG207200, Pavir.5KG209400, Pavir.5KG213100, Pavir.5KG213800, Pavir.5KG214300, Pavir.5KG214700,
Pavir.5KG218400, Pavir.5KG219200, Pavir.5KG219700, Pavir.5KG227500, Pavir.5KG228100, Pavir.5KG234000, Pavir.5KG242000, Pavir.5KG244600, Pavir.5KG245100, Pavir.5KG252900, Pavir.5KG254300, Pavir.5KG255900, Pavir.5KG260300, Pavir.5KG266200, Pavir.5KG269200, Pavir.5KG271700, Pavir.5KG275300, Pavir.5KG276600, Pavir.5KG283500, Pavir.5KG286100, Pavir.5KG290400, Pavir.5KG294600, Pavir.5KG295000, Pavir.5KG295900, Pavir.5KG303200,
Pavir.5KG305400, Pavir.5KG305500, Pavir.5KG306100, Pavir.5KG310400, Pavir.5KG311400, Pavir.5KG311700, Pavir.5KG311800, Pavir.5KG320500, Pavir.5KG321200, Pavir.5KG322200, Pavir.5KG322300, Pavir.5KG323000, Pavir.5KG324300, Pavir.5KG324600, Pavir.5KG331800, Pavir.5KG334000, Pavir.5KG334900, Pavir.5KG335600, Pavir.5KG336700, Pavir.5KG338500, Pavir.5KG339400, Pavir.5KG343400, Pavir.5KG345600, Pavir.5KG356300, Pavir.5KG364200,
Pavir.5KG366800, Pavir.5KG369300, Pavir.5KG375700, Pavir.5KG377200, Pavir.5KG385900, Pavir.5KG386000, Pavir.5KG386600, Pavir.5KG386800, Pavir.5KG387200, Pavir.5KG389700, Pavir.5KG390100, Pavir.5KG390400, Pavir.5KG393200, Pavir.5KG398600, Pavir.5KG400500, Pavir.5KG401700, Pavir.5KG402500, Pavir.5KG403500, Pavir.5KG404500, Pavir.5KG404700, Pavir.5KG407100, Pavir.5KG412100, Pavir.5KG412800, Pavir.5KG414700, Pavir.5KG415100,
Pavir.5KG416700, Pavir.5KG418300, Pavir.5KG419900, Pavir.5KG421000, Pavir.5KG421900, Pavir.5KG423000, Pavir.5KG423100, Pavir.5KG423200, Pavir.5KG423300, Pavir.5KG423700, Pavir.5KG424700, Pavir.5KG425000, Pavir.5KG425200, Pavir.5KG429300, Pavir.5KG429900, Pavir.5KG430700, Pavir.5KG431200, Pavir.5KG435900, Pavir.5KG439200, Pavir.5KG439300, Pavir.5KG441300, Pavir.5KG442500, Pavir.5KG442900, Pavir.5KG443900, Pavir.5KG446300,
Pavir.5KG450000, Pavir.5KG450200, Pavir.5KG457600, Pavir.5KG459700, Pavir.5KG461700, Pavir.5KG467900, Pavir.5KG470100, Pavir.5KG474700, Pavir.5KG478600, Pavir.5KG478800, Pavir.5KG480600, Pavir.5KG481100, Pavir.5KG482000, Pavir.5KG482100, Pavir.5KG484700, Pavir.5KG484800, Pavir.5KG486200, Pavir.5KG486300, Pavir.5KG486900, Pavir.5KG492700, Pavir.5KG492800, Pavir.5KG494300, Pavir.5KG496600, Pavir.5KG499400, Pavir.5KG501500,
Pavir.5KG507600, Pavir.5KG509000, Pavir.5KG510400, Pavir.5KG510700, Pavir.5KG515000, Pavir.5KG515100, Pavir.5KG521400, Pavir.5KG522200, Pavir.5KG530700, Pavir.5KG530900, Pavir.5KG531200, Pavir.5KG534500, Pavir.5KG538000, Pavir.5KG538400, Pavir.5KG546100, Pavir.5KG546300, Pavir.5KG562100, Pavir.5KG564500, Pavir.5KG566300, Pavir.5KG567600, Pavir.5KG578200, Pavir.5KG578300, Pavir.5KG579900, Pavir.5KG582500, Pavir.5KG582600,
Pavir.5KG587000, Pavir.5KG588100, Pavir.5KG588400, Pavir.5KG589700, Pavir.5KG592300, Pavir.5KG593500, Pavir.5KG593600, Pavir.5KG598600, Pavir.5KG599700, Pavir.5KG600300, Pavir.5KG607000, Pavir.5KG609100, Pavir.5KG613500, Pavir.5KG615700, Pavir.5KG619100, Pavir.5KG620300, Pavir.5KG622700, Pavir.5KG623200, Pavir.5KG624400, Pavir.5KG625700, Pavir.5KG627500, Pavir.5KG629200, Pavir.5KG630200, Pavir.5KG633700, Pavir.5KG636700,
Pavir.5KG637300, Pavir.5KG640500, Pavir.5KG643600, Pavir.5KG644000, Pavir.5KG648800, Pavir.5KG649400, Pavir.5KG652000, Pavir.5KG652100, Pavir.5KG654900, Pavir.5KG656100, Pavir.5KG668800, Pavir.5KG669700, Pavir.5KG673400, Pavir.5KG680300, Pavir.5KG680400, Pavir.5KG683600, Pavir.5KG687700, Pavir.5KG693000, Pavir.5KG694000, Pavir.5KG695000, Pavir.5KG706500, Pavir.5KG710000, Pavir.5KG714600, Pavir.5KG718700, Pavir.5KG721600,
Pavir.5KG722100, Pavir.5KG727600, Pavir.5KG730800, Pavir.5KG731800, Pavir.5KG735000, Pavir.5KG735700, Pavir.5KG736800, Pavir.5KG739100, Pavir.5KG745100, Pavir.5KG745200, Pavir.5KG752600, Pavir.5KG753700, Pavir.5KG756400, Pavir.5KG765100, Pavir.5KG769200, Pavir.5KG769900, Pavir.5KG771000, Pavir.5KG771800, Pavir.5KG772100, Pavir.5KG777300, Pavir.5KG778000, Pavir.5KG779400, Pavir.5NG000200, Pavir.5NG000600, Pavir.5NG001900,
Pavir.5NG010700, Pavir.5NG011400, Pavir.5NG016000, Pavir.5NG017300, Pavir.5NG020100, Pavir.5NG021100, Pavir.5NG021200, Pavir.5NG021400, Pavir.5NG021500, Pavir.5NG025300, Pavir.5NG025700, Pavir.5NG026100, Pavir.5NG026500, Pavir.5NG030300, Pavir.5NG032100, Pavir.5NG033100, Pavir.5NG034100, Pavir.5NG035300, Pavir.5NG035400, Pavir.5NG036600, Pavir.5NG037500, Pavir.5NG037600, Pavir.5NG038400, Pavir.5NG043700, Pavir.5NG048000,
Pavir.5NG048500, Pavir.5NG051600, Pavir.5NG059400, Pavir.5NG061400, Pavir.5NG064100, Pavir.5NG067500, Pavir.5NG067700, Pavir.5NG069200, Pavir.5NG080400, Pavir.5NG082000, Pavir.5NG083000, Pavir.5NG086200, Pavir.5NG086800, Pavir.5NG086900, Pavir.5NG087000, Pavir.5NG088300, Pavir.5NG091400, Pavir.5NG093100, Pavir.5NG093800, Pavir.5NG095000, Pavir.5NG101200, Pavir.5NG102300, Pavir.5NG106300, Pavir.5NG108700, Pavir.5NG114200,
Pavir.5NG114700, Pavir.5NG115300, Pavir.5NG118600, Pavir.5NG120300, Pavir.5NG122100, Pavir.5NG124200, Pavir.5NG129700, Pavir.5NG131500, Pavir.5NG140600, Pavir.5NG143500, Pavir.5NG144600, Pavir.5NG147800, Pavir.5NG153400, Pavir.5NG154300, Pavir.5NG157500, Pavir.5NG159400, Pavir.5NG165100, Pavir.5NG169100, Pavir.5NG176600, Pavir.5NG176700, Pavir.5NG178800, Pavir.5NG179200, Pavir.5NG180400, Pavir.5NG182200, Pavir.5NG183900,
Pavir.5NG184300, Pavir.5NG188300, Pavir.5NG191100, Pavir.5NG195400, Pavir.5NG204100, Pavir.5NG216100, Pavir.5NG223300, Pavir.5NG223500, Pavir.5NG223700, Pavir.5NG224000, Pavir.5NG225200, Pavir.5NG227400, Pavir.5NG231600, Pavir.5NG232500, Pavir.5NG233900, Pavir.5NG237000, Pavir.5NG238100, Pavir.5NG239400, Pavir.5NG241000, Pavir.5NG242800, Pavir.5NG243100, Pavir.5NG243600, Pavir.5NG244400, Pavir.5NG254300, Pavir.5NG257900,
Pavir.5NG263300, Pavir.5NG274100, Pavir.5NG281000, Pavir.5NG281200, Pavir.5NG283900, Pavir.5NG284000, Pavir.5NG288600, Pavir.5NG289700, Pavir.5NG291600, Pavir.5NG294200, Pavir.5NG294600, Pavir.5NG294700, Pavir.5NG307300, Pavir.5NG307700, Pavir.5NG311700, Pavir.5NG312200, Pavir.5NG314100, Pavir.5NG316400, Pavir.5NG317900, Pavir.5NG320600, Pavir.5NG322000, Pavir.5NG326400, Pavir.5NG327700, Pavir.5NG329800, Pavir.5NG331300,
Pavir.5NG332800, Pavir.5NG337700, Pavir.5NG343200, Pavir.5NG347100, Pavir.5NG352300, Pavir.5NG355900, Pavir.5NG357700, Pavir.5NG358400, Pavir.5NG361700, Pavir.5NG369800, Pavir.5NG371300, Pavir.5NG371900, Pavir.5NG374600, Pavir.5NG375400, Pavir.5NG377900, Pavir.5NG378600, Pavir.5NG381400, Pavir.5NG383400, Pavir.5NG389800, Pavir.5NG393300, Pavir.5NG396200, Pavir.5NG399300, Pavir.5NG402000, Pavir.5NG402700, Pavir.5NG403800,
Pavir.5NG406400, Pavir.5NG409300, Pavir.5NG413300, Pavir.5NG416000, Pavir.5NG418400, Pavir.5NG419600, Pavir.5NG420100, Pavir.5NG421200, Pavir.5NG425900, Pavir.5NG426700, Pavir.5NG429500, Pavir.5NG431200, Pavir.5NG435100, Pavir.5NG436800, Pavir.5NG438800, Pavir.5NG448000, Pavir.5NG451600, Pavir.5NG452600, Pavir.5NG453600, Pavir.5NG453700, Pavir.5NG455600, Pavir.5NG457000, Pavir.5NG457300, Pavir.5NG459800, Pavir.5NG460300,
Pavir.5NG464100, Pavir.5NG464700, Pavir.5NG469000, Pavir.5NG474500, Pavir.5NG483400, Pavir.5NG490300, Pavir.5NG493300, Pavir.5NG493900, Pavir.5NG495200, Pavir.5NG497700, Pavir.5NG504700, Pavir.5NG505700, Pavir.5NG506300, Pavir.5NG508500, Pavir.5NG508800, Pavir.5NG515200, Pavir.5NG517200, Pavir.5NG520000, Pavir.5NG526700, Pavir.5NG533000, Pavir.5NG536300, Pavir.5NG537600, Pavir.5NG539000, Pavir.5NG540800, Pavir.5NG541100,
Pavir.5NG541700, Pavir.5NG541800, Pavir.5NG542200, Pavir.5NG543500, Pavir.5NG543900, Pavir.5NG549700, Pavir.5NG551100, Pavir.5NG556200, Pavir.5NG557600, Pavir.5NG557700, Pavir.5NG557900, Pavir.5NG558400, Pavir.5NG558500, Pavir.5NG558800, Pavir.5NG576400, Pavir.5NG581300, Pavir.5NG581400, Pavir.5NG583000, Pavir.5NG587400, Pavir.5NG587500, Pavir.5NG596800, Pavir.5NG602400, Pavir.5NG604900, Pavir.5NG611200, Pavir.5NG611300,
Pavir.5NG611800, Pavir.5NG616300, Pavir.5NG618800, Pavir.5NG620400, Pavir.5NG623800, Pavir.5NG623900, Pavir.5NG624700, Pavir.5NG627000, Pavir.5NG627100, Pavir.5NG628100, Pavir.5NG633900, Pavir.5NG638500, Pavir.5NG639200, Pavir.6KG001400, Pavir.6KG005700, Pavir.6KG007000, Pavir.6KG007400, Pavir.6KG008400, Pavir.6KG012400, Pavir.6KG013600, Pavir.6KG015800, Pavir.6KG015900, Pavir.6KG016900, Pavir.6KG018600, Pavir.6KG019600,
Pavir.6KG027900, Pavir.6KG031800, Pavir.6KG032800, Pavir.6KG033000, Pavir.6KG036500, Pavir.6KG036600, Pavir.6KG040100, Pavir.6KG047400, Pavir.6KG049000, Pavir.6KG050400, Pavir.6KG050800, Pavir.6KG052100, Pavir.6KG054400, Pavir.6KG058200, Pavir.6KG064300, Pavir.6KG078200, Pavir.6KG079500, Pavir.6KG079700, Pavir.6KG082000, Pavir.6KG082700, Pavir.6KG082900, Pavir.6KG085400, Pavir.6KG086500, Pavir.6KG087100, Pavir.6KG092800,
Pavir.6KG096200, Pavir.6KG098200, Pavir.6KG099700, Pavir.6KG101900, Pavir.6KG102000, Pavir.6KG105700, Pavir.6KG108600, Pavir.6KG112000, Pavir.6KG119000, Pavir.6KG119700, Pavir.6KG121400, Pavir.6KG121500, Pavir.6KG123600, Pavir.6KG127700, Pavir.6KG133000, Pavir.6KG133100, Pavir.6KG133600, Pavir.6KG133900, Pavir.6KG134600, Pavir.6KG136800, Pavir.6KG142500, Pavir.6KG145400, Pavir.6KG145500, Pavir.6KG149100, Pavir.6KG149700,
Pavir.6KG154400, Pavir.6KG161500, Pavir.6KG163000, Pavir.6KG164200, Pavir.6KG173900, Pavir.6KG175200, Pavir.6KG175300, Pavir.6KG175900, Pavir.6KG178300, Pavir.6KG178600, Pavir.6KG178800, Pavir.6KG181100, Pavir.6KG182300, Pavir.6KG183100, Pavir.6KG184200, Pavir.6KG184300, Pavir.6KG188300, Pavir.6KG192700, Pavir.6KG194200, Pavir.6KG201500, Pavir.6KG203400, Pavir.6KG204400, Pavir.6KG204800, Pavir.6KG208800, Pavir.6KG210800,
Pavir.6KG212000, Pavir.6KG212100, Pavir.6KG213800, Pavir.6KG215000, Pavir.6KG215400, Pavir.6KG219800, Pavir.6KG225600, Pavir.6KG227400, Pavir.6KG234000, Pavir.6KG235800, Pavir.6KG249200, Pavir.6KG250600, Pavir.6KG250900, Pavir.6KG253400, Pavir.6KG256900, Pavir.6KG266700, Pavir.6KG268000, Pavir.6KG268600, Pavir.6KG275600, Pavir.6KG281000, Pavir.6KG286000, Pavir.6KG287600, Pavir.6KG289200, Pavir.6KG290000, Pavir.6KG292600,
Pavir.6KG294100, Pavir.6KG296900, Pavir.6KG297000, Pavir.6KG298000, Pavir.6KG299600, Pavir.6KG306600, Pavir.6KG306700, Pavir.6KG312900, Pavir.6KG318200, Pavir.6KG318300, Pavir.6KG320900, Pavir.6KG321000, Pavir.6KG321100, Pavir.6KG324800, Pavir.6KG326800, Pavir.6KG331100, Pavir.6KG336000, Pavir.6KG339100, Pavir.6KG339200, Pavir.6KG339500, Pavir.6KG342800, Pavir.6KG343500, Pavir.6KG345000, Pavir.6KG351200, Pavir.6KG354400,
Pavir.6KG357200, Pavir.6KG357400, Pavir.6KG358500, Pavir.6KG359200, Pavir.6KG359300, Pavir.6KG362100, Pavir.6KG363500, Pavir.6KG369400, Pavir.6KG369900, Pavir.6KG373700, Pavir.6KG374100, Pavir.6KG376100, Pavir.6KG376500, Pavir.6KG378100, Pavir.6KG382300, Pavir.6KG383100, Pavir.6KG387700, Pavir.6KG392200, Pavir.6KG394000, Pavir.6KG398400, Pavir.6KG399700, Pavir.6KG401700, Pavir.6KG403000, Pavir.6KG403700, Pavir.6KG404000,
Pavir.6KG407100, Pavir.6KG408700, Pavir.6KG408800, Pavir.6KG409900, Pavir.6KG411200, Pavir.6KG411800, Pavir.6KG414100, Pavir.6KG414400, Pavir.6KG416900, Pavir.6NG001000, Pavir.6NG002800, Pavir.6NG004900, Pavir.6NG012700, Pavir.6NG016100, Pavir.6NG017000, Pavir.6NG017500, Pavir.6NG020700, Pavir.6NG030900, Pavir.6NG036100, Pavir.6NG039600, Pavir.6NG042400, Pavir.6NG043700, Pavir.6NG051800, Pavir.6NG052300, Pavir.6NG053500,
Pavir.6NG056400, Pavir.6NG056600, Pavir.6NG082400, Pavir.6NG084100, Pavir.6NG084400, Pavir.6NG084500, Pavir.6NG089400, Pavir.6NG096600, Pavir.6NG096700, Pavir.6NG097000, Pavir.6NG110700, Pavir.6NG112800, Pavir.6NG114100, Pavir.6NG116300, Pavir.6NG116800, Pavir.6NG124800, Pavir.6NG126900, Pavir.6NG128200, Pavir.6NG129200, Pavir.6NG133700, Pavir.6NG134800, Pavir.6NG135500, Pavir.6NG136500, Pavir.6NG140700, Pavir.6NG147100,
Pavir.6NG147200, Pavir.6NG150800, Pavir.6NG156300, Pavir.6NG158500, Pavir.6NG162600, Pavir.6NG163100, Pavir.6NG165200, Pavir.6NG165400, Pavir.6NG168900, Pavir.6NG169600, Pavir.6NG170600, Pavir.6NG171000, Pavir.6NG177800, Pavir.6NG180400, Pavir.6NG182900, Pavir.6NG183800, Pavir.6NG185500, Pavir.6NG190400, Pavir.6NG190800, Pavir.6NG193700, Pavir.6NG199100, Pavir.6NG202500, Pavir.6NG203300, Pavir.6NG207100, Pavir.6NG209300,
Pavir.6NG209600, Pavir.6NG211400, Pavir.6NG213200, Pavir.6NG217900, Pavir.6NG221500, Pavir.6NG223700, Pavir.6NG231300, Pavir.6NG233200, Pavir.6NG233300, Pavir.6NG235900, Pavir.6NG236300, Pavir.6NG239300, Pavir.6NG239400, Pavir.6NG240600, Pavir.6NG243800, Pavir.6NG250200, Pavir.6NG252600, Pavir.6NG255400, Pavir.6NG255700, Pavir.6NG257700, Pavir.6NG259000, Pavir.6NG259800, Pavir.6NG263800, Pavir.6NG263900, Pavir.6NG265700,
Pavir.6NG269000, Pavir.6NG270000, Pavir.6NG270900, Pavir.6NG272500, Pavir.6NG273100, Pavir.6NG273700, Pavir.6NG274200, Pavir.6NG274700, Pavir.6NG277900, Pavir.6NG278300, Pavir.6NG279400, Pavir.6NG283000, Pavir.6NG284700, Pavir.6NG284800, Pavir.6NG290300, Pavir.6NG291200, Pavir.6NG291400, Pavir.6NG293200, Pavir.6NG295000, Pavir.6NG295100, Pavir.6NG295700, Pavir.6NG297500, Pavir.6NG297600, Pavir.6NG299000, Pavir.6NG300100,
Pavir.6NG301000, Pavir.6NG302000, Pavir.6NG302100, Pavir.6NG308800, Pavir.6NG311500, Pavir.6NG312100, Pavir.6NG314100, Pavir.6NG314200, Pavir.6NG316500, Pavir.6NG319300, Pavir.6NG322200, Pavir.6NG323200, Pavir.6NG323300, Pavir.6NG327100, Pavir.6NG327900, Pavir.6NG328700, Pavir.6NG334500, Pavir.6NG337600, Pavir.6NG339200, Pavir.6NG342000, Pavir.6NG342300, Pavir.6NG343000, Pavir.6NG344000, Pavir.6NG347400, Pavir.6NG349200,
Pavir.6NG349300, Pavir.6NG349400, Pavir.6NG349900, Pavir.6NG350700, Pavir.6NG350800, Pavir.6NG354000, Pavir.6NG354600, Pavir.6NG356000, Pavir.6NG356100, Pavir.6NG370200, Pavir.7KG005000, Pavir.7KG005600, Pavir.7KG008100, Pavir.7KG008600, Pavir.7KG008700, Pavir.7KG010300, Pavir.7KG015700, Pavir.7KG022100, Pavir.7KG029600, Pavir.7KG034000, Pavir.7KG036100, Pavir.7KG038600, Pavir.7KG041700, Pavir.7KG042200, Pavir.7KG045100,
Pavir.7KG045900, Pavir.7KG049000, Pavir.7KG054300, Pavir.7KG058500, Pavir.7KG059700, Pavir.7KG060700, Pavir.7KG060800, Pavir.7KG066900, Pavir.7KG067900, Pavir.7KG073300, Pavir.7KG086800, Pavir.7KG087300, Pavir.7KG087400, Pavir.7KG087600, Pavir.7KG093400, Pavir.7KG100300, Pavir.7KG103000, Pavir.7KG109600, Pavir.7KG110400, Pavir.7KG111300, Pavir.7KG116600, Pavir.7KG116700, Pavir.7KG119300, Pavir.7KG120500, Pavir.7KG122400,
Pavir.7KG123200, Pavir.7KG124300, Pavir.7KG127700, Pavir.7KG129600, Pavir.7KG133000, Pavir.7KG133100, Pavir.7KG134500, Pavir.7KG138200, Pavir.7KG138300, Pavir.7KG139800, Pavir.7KG146600, Pavir.7KG147800, Pavir.7KG150100, Pavir.7KG152000, Pavir.7KG153200, Pavir.7KG158600, Pavir.7KG158800, Pavir.7KG162700, Pavir.7KG164000, Pavir.7KG165700, Pavir.7KG165800, Pavir.7KG167200, Pavir.7KG174700, Pavir.7KG176000, Pavir.7KG182000,
Pavir.7KG193500, Pavir.7KG196100, Pavir.7KG196200, Pavir.7KG196300, Pavir.7KG197900, Pavir.7KG199900, Pavir.7KG201600, Pavir.7KG203000, Pavir.7KG203300, Pavir.7KG206400, Pavir.7KG206500, Pavir.7KG207900, Pavir.7KG208400, Pavir.7KG209300, Pavir.7KG210000, Pavir.7KG212200, Pavir.7KG214000, Pavir.7KG216300, Pavir.7KG217600, Pavir.7KG218200, Pavir.7KG219400, Pavir.7KG220200, Pavir.7KG222700, Pavir.7KG223800, Pavir.7KG224700,
Pavir.7KG228600, Pavir.7KG229500, Pavir.7KG233400, Pavir.7KG234500, Pavir.7KG244500, Pavir.7KG246400, Pavir.7KG247300, Pavir.7KG248400, Pavir.7KG260500, Pavir.7KG268500, Pavir.7KG268600, Pavir.7KG268900, Pavir.7KG269400, Pavir.7KG275200, Pavir.7KG275400, Pavir.7KG277300, Pavir.7KG277600, Pavir.7KG281700, Pavir.7KG282000, Pavir.7KG286400, Pavir.7KG286900, Pavir.7KG287300, Pavir.7KG287600, Pavir.7KG291500, Pavir.7KG296700,
Pavir.7KG299900, Pavir.7KG300300, Pavir.7KG304500, Pavir.7KG306000, Pavir.7KG307600, Pavir.7KG309100, Pavir.7KG310100, Pavir.7KG310300, Pavir.7KG311600, Pavir.7KG312100, Pavir.7KG313500, Pavir.7KG321300, Pavir.7KG322500, Pavir.7KG323200, Pavir.7KG327300, Pavir.7KG333000, Pavir.7KG341600, Pavir.7KG342400, Pavir.7KG343300, Pavir.7KG343600, Pavir.7KG347400, Pavir.7KG348400, Pavir.7KG348900, Pavir.7KG354500, Pavir.7KG355300,
Pavir.7KG356700, Pavir.7KG356900, Pavir.7KG358000, Pavir.7KG360400, Pavir.7KG360500, Pavir.7KG363300, Pavir.7KG366700, Pavir.7KG368700, Pavir.7KG368800, Pavir.7KG369900, Pavir.7KG373100, Pavir.7KG381600, Pavir.7KG384500, Pavir.7KG385300, Pavir.7KG387800, Pavir.7KG391400, Pavir.7KG393400, Pavir.7KG395200, Pavir.7KG399100, Pavir.7KG399400, Pavir.7KG399800, Pavir.7KG405900, Pavir.7KG408600, Pavir.7KG409000, Pavir.7KG410500,
Pavir.7KG412600, Pavir.7KG413000, Pavir.7KG416600, Pavir.7KG416700, Pavir.7KG416800, Pavir.7KG417100, Pavir.7KG420100, Pavir.7KG421000, Pavir.7KG426100, Pavir.7KG431500, Pavir.7NG000700, Pavir.7NG001300, Pavir.7NG003800, Pavir.7NG005600, Pavir.7NG007200, Pavir.7NG009100, Pavir.7NG014100, Pavir.7NG016900, Pavir.7NG019600, Pavir.7NG022500, Pavir.7NG028400, Pavir.7NG030300, Pavir.7NG038800, Pavir.7NG040700, Pavir.7NG046900
